One subsystem of AGORA2 Parabacteroides distasonis ERR1022415, a genome-scale metabolic model of Parabacteroides distasonis ERR1022415, version 2.01: 136 reactions and 112 genes.
Reactions are grouped by the subsystem they have in other AGORA2 strains.

- ATP + H2O => ADP + H+ + phosphate in the cytoplasm. Demand for ATP, Cytosolic, no gene assigned.
- => DNA replication in the cytoplasm. DNA replication, encoded by ERR1022415.contigs.RAST.CDS.4330 and unknown gene and ERR1022415.contigs.RAST.CDS.2031 and ERR1022415.contigs.RAST.CDS.2884 and ERR1022415.contigs.RAST.CDS.4281 and ERR1022415.contigs.RAST.CDS.747 and ERR1022415.contigs.RAST.CDS.2513 and ERR1022415.contigs.RAST.CDS.1961 and ERR1022415.contigs.RAST.CDS.4853 and ERR1022415.contigs.RAST.CDS.180 and ERR1022415.contigs.RAST.CDS.2786 and ERR1022415.contigs.RAST.CDS.2993 and unknown genes and ERR1022415.contigs.RAST.CDS.773 and (ERR1022415.contigs.RAST.CDS.281 or ERR1022415.contigs.RAST.CDS.3665 or ERR1022415.contigs.RAST.CDS.2655 or ERR1022415.contigs.RAST.CDS.978 or ERR1022415.contigs.RAST.CDS.4055) and ERR1022415.contigs.RAST.CDS.1338 and unknown gene and (ERR1022415.contigs.RAST.CDS.2710 or ERR1022415.contigs.RAST.CDS.2332 or ERR1022415.contigs.RAST.CDS.451 or ERR1022415.contigs.RAST.CDS.134 or ERR1022415.contigs.RAST.CDS.314 or ERR1022415.contigs.RAST.CDS.1209 or ERR1022415.contigs.RAST.CDS.232 or ERR1022415.contigs.RAST.CDS.1034 or ERR1022415.contigs.RAST.CDS.1263 or ERR1022415.contigs.RAST.CDS.1210 or ERR1022415.contigs.RAST.CDS.3714 or ERR1022415.contigs.RAST.CDS.2430) and ERR1022415.contigs.RAST.CDS.4196 and unknown genes.
- => Protein biosynthesis in the cytoplasm. Protein biosynthesis, encoded by ERR1022415.contigs.RAST.CDS.1671 and ERR1022415.contigs.RAST.CDS.3347 and ERR1022415.contigs.RAST.CDS.3359 and ERR1022415.contigs.RAST.CDS.2127 and ERR1022415.contigs.RAST.CDS.3356 and ERR1022415.contigs.RAST.CDS.1026 and ERR1022415.contigs.RAST.CDS.3338 and ERR1022415.contigs.RAST.CDS.2183 and ERR1022415.contigs.RAST.CDS.2186 and ERR1022415.contigs.RAST.CDS.3354 and ERR1022415.contigs.RAST.CDS.3434 and ERR1022415.contigs.RAST.CDS.3315 and ERR1022415.contigs.RAST.CDS.1056 and ERR1022415.contigs.RAST.CDS.2423 and unknown gene and ERR1022415.contigs.RAST.CDS.3350 and ERR1022415.contigs.RAST.CDS.2773 and ERR1022415.contigs.RAST.CDS.3248 and ERR1022415.contigs.RAST.CDS.3352 and ERR1022415.contigs.RAST.CDS.4200 and ERR1022415.contigs.RAST.CDS.3357 and ERR1022415.contigs.RAST.CDS.3334 and ERR1022415.contigs.RAST.CDS.4332 and ERR1022415.contigs.RAST.CDS.2783 and unknown gene and ERR1022415.contigs.RAST.CDS.4535 and ERR1022415.contigs.RAST.CDS.3345 and ERR1022415.contigs.RAST.CDS.2988 and ERR1022415.contigs.RAST.CDS.1670 and ERR1022415.contigs.RAST.CDS.1958 and unknown gene and ERR1022415.contigs.RAST.CDS.1959 and ERR1022415.contigs.RAST.CDS.3361 and ERR1022415.contigs.RAST.CDS.2472 and ERR1022415.contigs.RAST.CDS.3360 and ERR1022415.contigs.RAST.CDS.3467 and ERR1022415.contigs.RAST.CDS.3365 and ERR1022415.contigs.RAST.CDS.1929 and ERR1022415.contigs.RAST.CDS.3358 and ERR1022415.contigs.RAST.CDS.3336 and ERR1022415.contigs.RAST.CDS.3355 and ERR1022415.contigs.RAST.CDS.4716 and ERR1022415.contigs.RAST.CDS.2990 and ERR1022415.contigs.RAST.CDS.4158 and ERR1022415.contigs.RAST.CDS.3346 and ERR1022415.contigs.RAST.CDS.3349 and ERR1022415.contigs.RAST.CDS.1931 and ERR1022415.contigs.RAST.CDS.4199 and ERR1022415.contigs.RAST.CDS.1790 and ERR1022415.contigs.RAST.CDS.3353 and ERR1022415.contigs.RAST.CDS.1501 and ERR1022415.contigs.RAST.CDS.433 and ERR1022415.contigs.RAST.CDS.3362 and ERR1022415.contigs.RAST.CDS.3181 and ERR1022415.contigs.RAST.CDS.3348 and ERR1022415.contigs.RAST.CDS.3363 and ERR1022415.contigs.RAST.CDS.789 and ERR1022415.contigs.RAST.CDS.4282 and ERR1022415.contigs.RAST.CDS.1299 and ERR1022415.contigs.RAST.CDS.3343 and ERR1022415.contigs.RAST.CDS.3337 and ERR1022415.contigs.RAST.CDS.2765 and ERR1022415.contigs.RAST.CDS.3366 and unknown gene and ERR1022415.contigs.RAST.CDS.2764 and ERR1022415.contigs.RAST.CDS.1525 and ERR1022415.contigs.RAST.CDS.2989 and ERR1022415.contigs.RAST.CDS.3339 and ERR1022415.contigs.RAST.CDS.2766 and unknown gene and ERR1022415.contigs.RAST.CDS.4201 and ERR1022415.contigs.RAST.CDS.1453 and ERR1022415.contigs.RAST.CDS.3344 and ERR1022415.contigs.RAST.CDS.1932 and ERR1022415.contigs.RAST.CDS.3351 and ERR1022415.contigs.RAST.CDS.3238 and unknown gene.
- => RNA transcription in the cytoplasm. RNA transcription, encoded by unknown gene and ERR1022415.contigs.RAST.CDS.1462 and ERR1022415.contigs.RAST.CDS.3335 and ERR1022415.contigs.RAST.CDS.3466 and ERR1022415.contigs.RAST.CDS.3232 and ERR1022415.contigs.RAST.CDS.1618 and ERR1022415.contigs.RAST.CDS.2762 and ERR1022415.contigs.RAST.CDS.2763 and unknown genes and ERR1022415.contigs.RAST.CDS.198 and ERR1022415.contigs.RAST.CDS.4264 and ERR1022415.contigs.RAST.CDS.1053.
Boundary reactions, cytoplasm, leaves the system: 2-(Hydroxymethyl)phenol; 4-Hydroxy-benzyl alcohol; 5-deoxyribose; 5-Methylthio-D-ribose.
Boundary reactions, extracellular, both ways: (S)-propane-1,2-diol; meso-2,6-Diaminoheptanedioate; 2-Hydroxyphenylacetate; Acetate; Adenine; Adenosine; Adenosylcobalamin; L-alanine; L-alanyl-L-aspartate; L-alanyl-L-glutamine; L-alanyl-L-glutamate; L-alanylglycine; L-alanyl-L-histidine; L-alanyl-L-leucine; L-alanyl-L-threonine; L-arabinose; Arabinotriose; Arsenobetaine; L-asparagine; calcium(2+); Cob(I)alamin; Cob(II)alamin; Cadmium; cellobiose; L-cysteinylglycine; Chloride; Carbon dioxide; Co2+; chromate; crotonobetaine; Cu2+; L-cysteine; Cytidine; 2-deoxyadenosine; Deoxycytidine; Dextrin; Deoxyguanosine; Deoxyinosine; Deoxyuridine; Fe2+; Fe3+; Formate; D-Fructose; Fumarate; D-Galactose; D-Glucosamine; gamma-butyrobetaine; glycolaldehyde; D-glucose; D-gluconate; D-glucuronate; L-glutamate; Glycine; Glycyl-L-asparagine; Glycyl-L-aspartate; glycine betaine; Glycerol; Gly-Cys; Glycyl-L-glutamine; Glycyl-L-glutamate; Glycylleucine; Glycyl-L-methionine; Glycylphenylalanine; Glycylproline; Glycyl-L-tyrosine; proton; Water; Hydrogen sulfide; Hg2+; Inosine; Isobutyrate, 2-Methylpropanoate; Isocaproate; Isovalerate, 3-Methylbutanoate; potassium; Kestose (2 fru, 1 glc inulin-type fructo-oligosaccharide); Kestopentaose (4 fru, 1 glc inulin-type fructo-oligosaccharide); Kestotetraose (3 fru, 1 glc inulin-type fructo-oligosaccharide); D-lactate; Lactose; L-leucine; Laminaribiose; laminarin (n=30 repeat units, beta -1,3 glc); L-lysine; Maltose; D-Mannose; mannotriose (beta-1,4); Melibiose; L-methionine; L-methionyl-L-alanine; magnesium; Mn2+; Sodium; Ammonium; Nitrate; O2; phenylacetate; Lead; L-phenylalanine; Protoheme; hydrogenphosphate; Propionate; Diphosphate; L-proline; Putrescine; Pyruvate; Raffinose; L-Rhamnose; Salicin; L-serine; sulfate; Spermidine; starch, structure 1 (1,6-{7[1,4-Glc], 4[1,4-Glc]}); starch, structure 2 (1,6-{2[1,4-Glc], [1,4-Glc]}); Stachyose; Succinate; Sucrose; Taurine; Thiamin; Thymidine; Trehalose; tetradecanoate (n-C14:0); Urea; Uridine; L-valine; Xanthine; aldehydo-D-xylose; Zinc.
Boundary reactions, cytoplasm, both ways: Produced biomass.

Subsystem: Exchange/demand reaction